L-methionine biosynthesis via de novo pathway in Prevotella histicola F0411

Class: Amino-acid biosynthesis. Proteins placed by automatic annotation (unreviewed entries).

Sub-pathway: L-homoserine from L-aspartate
Step 1 of 3: aspartate kinase (EC 2.7.2.4). Genes: HMPREF9138_01129 (G6AGA2)
  L-aspartate + ATP = 4-phospho-L-aspartate + ADP [RHEA:23776]
Step 1 of 3: aspartate kinase (EC 2.7.2.4); homoserine dehydrogenase (EC 1.1.1.3). Genes: HMPREF9138_00642 (G6AEW5)
  L-aspartate + ATP = 4-phospho-L-aspartate + ADP [RHEA:23776]
  L-homoserine + NAD(+) = L-aspartate 4-semialdehyde + NADH + H(+) [RHEA:15757]
  L-homoserine + NADP(+) = L-aspartate 4-semialdehyde + NADPH + H(+) [RHEA:15761]
Step 2 of 3: aspartate-semialdehyde dehydrogenase (EC 1.2.1.11). Genes: asd (HMPREF9138_02063, G6AIY6)
  L-aspartate 4-semialdehyde + phosphate + NADP(+) = 4-phospho-L-aspartate + NADPH + H(+) [RHEA:24284]

Sub-pathway: L-methionine from L-homocysteine (MetH route)
Step 1 of 1: methionine synthase (EC 2.1.1.13). Genes: HMPREF9138_00486 (G6AEF9)
  (6S)-5-methyl-5,6,7,8-tetrahydrofolate + L-homocysteine = (6S)-5,6,7,8-tetrahydrofolate + L-methionine [RHEA:11172]

Sub-pathway: O-acetyl-L-homoserine from L-homoserine
Step 1 of 1: homoserine O-acetyltransferase (EC 2.3.1.31). Genes: metAA (HMPREF9138_00684, G6AF07)
  L-homoserine + acetyl-CoA = O-acetyl-L-homoserine + CoA [RHEA:13701]
